Organism: Amycolatopsis xylanica. Proteins placed by automatic annotation (unreviewed entries).

Sub-pathway: acetyl-CoA from acetate
Step 1 of 2: acetate kinase (EC 2.7.2.1). Genes: ackA (SAMN05421504_101780, A0A1H2U639)
  acetate + ATP = acetyl phosphate + ADP [RHEA:11352]

Pathway: acetyl-CoA biosynthesis (metabolic intermediate biosynthesis) in Amycolatopsis xylanica.
